A KEGG organism pathway
Organism: Histophilus somni 2336 (Prokaryotes > Bacteria > other Gammaproteobacteria > Histophilus)
The steps and any description are KEGG's general ones. This genome's genes are matched to them by orthology.

Reaction sequence 1:
1. Oxaloacetate => Phosphoenolpyruvate. ATP + Oxaloacetate <=> ADP + Phosphoenolpyruvate + CO2 (R00341, EC 4.1.1.49). Catalysed by phosphoenolpyruvate carboxykinase (ATP): HSM_0381.
2. Phosphoenolpyruvate <=> 2-Phospho-D-glycerate. 2-Phospho-D-glycerate <=> Phosphoenolpyruvate + H2O (R00658, EC 4.2.1.11). Catalysed by enolase 1/2/3: HSM_1613.
3. 2-Phospho-D-glycerate <=> 3-Phospho-D-glycerate (R01518, EC 5.4.2.11). Catalysed by 2,3-bisphosphoglycerate-dependent phosphoglycerate mutase: HSM_0586.
4. 3-Phospho-D-glycerate <=> 3-Phospho-D-glyceroyl phosphate. ATP + 3-Phospho-D-glycerate <=> ADP + 3-Phospho-D-glyceroyl phosphate (R01512, EC 2.7.2.3). Catalysed by phosphoglycerate kinase: HSM_0075.
5. 3-Phospho-D-glyceroyl phosphate <=> D-Glyceraldehyde 3-phosphate. D-Glyceraldehyde 3-phosphate + Orthophosphate + NAD+ <=> 3-Phospho-D-glyceroyl phosphate + NADH + H+ (R01061, EC 1.2.1.12). Catalysed by glyceraldehyde 3-phosphate dehydrogenase (phosphorylating): HSM_0540.
6. D-Glyceraldehyde 3-phosphate <=> Glycerone phosphate (R01015, EC 5.3.1.1). Catalysed by triosephosphate isomerase (TIM): HSM_0420.
7. Glycerone phosphate + D-Glyceraldehyde 3-phosphate <=> D-Fructose 1,6-bisphosphate. D-Fructose 1,6-bisphosphate <=> Glycerone phosphate + D-Glyceraldehyde 3-phosphate (R01068, EC 4.1.2.13). Catalysed by fructose-bisphosphate aldolase, class II: HSM_0819, HSM_0074.
8. D-Fructose 1,6-bisphosphate => D-Fructose 6-phosphate. D-Fructose 1,6-bisphosphate + H2O <=> D-Fructose 6-phosphate + Orthophosphate (R00762, EC 3.1.3.11). Catalysed by fructose-1,6-bisphosphatase I: HSM_0829.

Reaction sequence 2:
1. Pyruvate + Thiamin diphosphate => 2-(alpha-Hydroxyethyl)thiamine diphosphate. Pyruvate + Thiamin diphosphate <=> 2-(alpha-Hydroxyethyl)thiamine diphosphate + CO2 (R00014, EC 1.2.4.1). Catalysed by pyruvate dehydrogenase E1 component: HSM_1012.
2. 2-(alpha-Hydroxyethyl)thiamine diphosphate + Enzyme N6-(lipoyl)lysine <=> [Dihydrolipoyllysine-residue acetyltransferase] S-acetyldihydrolipoyllysine + Thiamin diphosphate (R03270, EC 1.2.4.1). Catalysed by pyruvate dehydrogenase E1 component: HSM_1012.
3. [Dihydrolipoyllysine-residue acetyltransferase] S-acetyldihydrolipoyllysine <=> Acetyl-CoA + Enzyme N6-(dihydrolipoyl)lysine. Acetyl-CoA + Enzyme N6-(dihydrolipoyl)lysine <=> CoA + [Dihydrolipoyllysine-residue acetyltransferase] S-acetyldihydrolipoyllysine (R02569, EC 2.3.1.12). Catalysed by pyruvate dehydrogenase E2 component (dihydrolipoyllysine-residue acetyltransferase): HSM_1013.
  Alternative to steps 1-3: Pyruvate => Acetyl-CoA. Pyruvate + CoA + NAD+ <=> Acetyl-CoA + CO2 + NADH + H+ (R00209, EC 1.2.1.104). Catalysed by pyruvate dehydrogenase E1 component: HSM_1012; dihydrolipoyl dehydrogenase: HSM_1014; pyruvate dehydrogenase E2 component (dihydrolipoyllysine-residue acetyltransferase): HSM_1013.
4. Enzyme N6-(dihydrolipoyl)lysine <=> Enzyme N6-(lipoyl)lysine. Enzyme N6-(dihydrolipoyl)lysine + NAD+ <=> Enzyme N6-(lipoyl)lysine + NADH + H+ (R07618, EC 1.8.1.4). Catalysed by dihydrolipoyl dehydrogenase: HSM_1014.

Reaction sequence 3 (genes listed for only part of it):
1. alpha-D-Glucose => alpha-D-Glucose 6-phosphate. Reaction R01786 or R02189 or R09085. No gene is listed for this step.
2. alpha-D-Glucose 6-phosphate <=> D-Fructose 6-phosphate (R13199, EC 5.3.1.9). Catalysed by glucose-6-phosphate isomerase: HSM_1413.
3. D-Fructose 6-phosphate => D-Fructose 1,6-bisphosphate. ATP + D-Fructose 6-phosphate <=> ADP + D-Fructose 1,6-bisphosphate (R00756, EC 2.7.1.11). Catalysed by 6-phosphofructokinase 1: HSM_1786.
4. D-Fructose 1,6-bisphosphate <=> Glycerone phosphate + D-Glyceraldehyde 3-phosphate. Reaction R01068 (HSM_0819, HSM_0074), as in step 7 of reaction sequence 1.
5. Glycerone phosphate <=> D-Glyceraldehyde 3-phosphate. Reaction R01015 (HSM_0420), as in step 6 of reaction sequence 1.
6. D-Glyceraldehyde 3-phosphate <=> 3-Phospho-D-glyceroyl phosphate. Reaction R01061 (HSM_0540), as in step 5 of reaction sequence 1.
7. 3-Phospho-D-glyceroyl phosphate <=> 3-Phospho-D-glycerate. Reaction R01512 (HSM_0075), as in step 4 of reaction sequence 1.
8. 3-Phospho-D-glycerate <=> 2-Phospho-D-glycerate. Reaction R01518 (HSM_0586), as in step 3 of reaction sequence 1.
9. 2-Phospho-D-glycerate <=> Phosphoenolpyruvate. Reaction R00658 (HSM_1613), as in step 2 of reaction sequence 1.
10. Phosphoenolpyruvate => Pyruvate. ATP + Pyruvate <=> ADP + Phosphoenolpyruvate (R00200, EC 2.7.1.40). Catalysed by pyruvate kinase: HSM_1021.

Further reactions:
  alpha-D-Glucose <=> beta-D-Glucose (R01602, EC 5.1.3.3). Catalysed by aldose 1-epimerase: HSM_0110.
  alpha-D-Glucose 6-phosphate <=> beta-D-Glucose 6-phosphate (R02739, EC 5.3.1.9). Catalysed by glucose-6-phosphate isomerase: HSM_1413.
  alpha-D-Glucose 6-phosphate <=> beta-D-Fructose 6-phosphate (R02740, EC 5.3.1.9). Catalysed by glucose-6-phosphate isomerase: HSM_1413.
  D-Glucose => alpha-D-Glucose 6-phosphate. Protein N(pi)-phospho-L-histidine + D-Glucose <=> Protein histidine + alpha-D-Glucose 6-phosphate (R02738, EC 2.7.1.199). Catalysed by sugar PTS system EIIA component: HSM_1011.
  Salicin => Salicin 6-phosphate. Protein N(pi)-phospho-L-histidine + Salicin <=> Protein histidine + Salicin 6-phosphate (R04394, EC 2.7.1.-). Catalysed by sugar PTS system EIIA component: HSM_1011.
  Arbutin => Arbutin 6-phosphate. Protein N(pi)-phospho-L-histidine + Arbutin <=> Protein histidine + Arbutin 6-phosphate (R05132, EC 2.7.1.-). Catalysed by sugar PTS system EIIA component: HSM_1011.

The pathway described above: Glycolysis / Gluconeogenesis - Histophilus somni 2336
KEGG pathway hsm00010
Class: Metabolism > Carbohydrate metabolism

Glycolysis is the process of converting glucose into pyruvate and generating small amounts of ATP (energy) and NADH (reducing power). It is a central pathway that produces important precursor metabolites: six-carbon compounds of glucose-6P and fructose-6P and three-carbon compounds of glycerone-P, glyceraldehyde-3P, glycerate-3P, phosphoenolpyruvate, and pyruvate. Acetyl-CoA, another important precursor metabolite, is produced by oxidative decarboxylation of pyruvate. When the enzyme genes of this pathway are examined in completely sequenced genomes, the reaction steps of three-carbon compounds from glycerone-P to pyruvate form a conserved core module, which is found in almost all organisms and which sometimes contains operon structures in bacterial genomes. Gluconeogenesis is a synthesis pathway of glucose from noncarbohydrate precursors. It is essentially a reversal of glycolysis with minor variations of alternative paths.

Modules complete in this genome:
  Glycolysis, core module involving three-carbon compounds (M00002)
  Gluconeogenesis, oxaloacetate => fructose-6P (M00003)
  Pyruvate oxidation, pyruvate => acetyl-CoA (M00307)
